Methionine biosynthesis in Rhodopirellula baltica SH 1

Genome GCF_000196115.1 (Planctomycetota); 7 of 10 orthologous groups present.

- ThrA, Homoserine dehydrogenase (COG0460; EC 1.1.1.3): RB_RS17380 (WP_007328879.1, 448 aa)
- MetC, Cystathionine gamma-synthase (COG0626; EC 2.5.1.48): RB_RS13130 (WP_164921970.1, 417 aa), RB_RS13135 (WP_011120921.1, 397 aa)
- MET2, Homoserine O-acetyltransferase (COG2021; EC 2.3.1.31): RB_RS16820 (WP_164922133.1, 606 aa)
- MET17, O-acetylhomoserine sulfhydrylase (COG2873; EC 2.5.1.49): RB_RS16815 (WP_007327082.1, 439 aa)
- MetH1, Methionine synthase I (cobalamin-dependent), methyltransferase domain (COG0646; EC 2.1.1.13): RB_RS20215 (WP_164922281.1, 1234 aa)
- MetH2, Methionine synthase I, cobalamin-binding domain (COG1410; EC 2.1.1.13): RB_RS20215 (WP_164922281.1, 1234 aa)
- MetK, S-adenosylmethionine synthetase (COG0192; EC 2.5.1.6): RB_RS10975 (WP_007331112.1, 395 aa)
Not found in this genome: MetA (COG1897), MetE (COG0620), MetK2 (COG1812)
